Upstream protein: Prkce
Organism: Mus musculus (translated from human by orthology)
Modification: phosphorylation
Evidence: text mining, prediction, high-throughput screens or automatic expansion of pathway diagrams; not curated as such by hand; the effect may be indirect
Protein name: Protein kinase C epsilon type

Proteins and sites reported downstream:
- App: Ser655 [REACH, Sparser; PMID 27776132]
- Cldn4: Ser195 [REACH, Sparser; PMID 17678893, 18786529]
- Fxyd1: Ser83 [Sparser; PMID 23612119]; Ser88 [Sparser; PMID 23612119]
- Gja1: Ser262 [REACH; PMID 21763271, 23882217]
- Insr: Thr1177 [REACH, Sparser; PMID 28551355, 33411692]
- Irs1: Ser302 [REACH; PMID 22046423]; Ser1097 [REACH; PMID 22046423]
- Lck: Ser166 [Sparser; PMID 12967635]
- Pdpk1: Ser244 [Sparser; PMID 19168130]
- Prkcd: Thr505 [Reactome]; Ser643 [Reactome]; Ser662 [Reactome]
- Prkce: Thr566 [RLIMS-P, Reactome; PMID 11964154]; Thr710 [Reactome]
- Psd: Ser170 [Sparser; PMID 31784636]
- Ptk2: Tyr577 [REACH; PMID 29439667]; Tyr608 [REACH; PMID 29439667]
- Pxn: Ser178 [REACH; PMID 28214467]
- Rhoa: Ser188 [REACH; PMID 24191200]
- Stat3: Tyr704 [REACH, Sparser; PMID 21480396]; Tyr705 [REACH, Sparser; PMID 21480396]
- Tbxa2r: Ser328 [NCI-PID; PMID 11516166, 14530262, 17466390, 9560198, 9915793]
- Vasp: Ser153 [Sparser; PMID 20044140]